Organism: Lotus japonicus
Source: MapMan bin assignment (MapMan store resource 543)

Subgroup 1 (2):
lotjagi2g1v0440000, lotjagi3g1v0392600

Subgroup 2 (1):
lotjagi5g1v0059500

Subgroup 3 (1):
lotjagi5g1v0123700

MapMan bin: Protein modification > phosphorylation > TKL protein kinase superfamily > MLK protein kinase families
Identifier: 18.4.1.31
Parent bin: Protein modification > phosphorylation > TKL protein kinase superfamily
Child terms with annotated genes: Protein modification > phosphorylation > TKL protein kinase superfamily > MLK protein kinase families > protein kinase (MLK-I) (2); Protein modification > phosphorylation > TKL protein kinase superfamily > MLK protein kinase families > protein kinase (MLK-II) (1); Protein modification > phosphorylation > TKL protein kinase superfamily > MLK protein kinase families > protein kinase (MLK-PP2C) (1)
